Organism: Planococcus rifietoensis. Proteins placed by automatic annotation (unreviewed entries).

Sub-pathway: malonyl-CoA from acetyl-CoA
Step 1 of 1: biotin carboxylase (EC 6.3.4.14). Genes: AUC31_02365 (A0A0U2YHR4)
  N(6)-biotinyl-L-lysyl-[protein] + hydrogencarbonate + ATP = N(6)-carboxybiotinyl-L-lysyl-[protein] + ADP + phosphate + H(+) [RHEA:13501]
Step 1 of 1: acetyl-CoA carboxytransferase (EC 2.1.3.15). Genes: accD (AUC31_03495, A0A0U2YNS9), accA (AUC31_03490, A0A0U2Z5E4)
  N(6)-carboxybiotinyl-L-lysyl-[protein] + acetyl-CoA = N(6)-biotinyl-L-lysyl-[protein] + malonyl-CoA [RHEA:54728]

Pathway: malonyl-CoA biosynthesis (lipid metabolism) in Planococcus rifietoensis.
